Glycine biosynthesis in Tersicoccus phoenicis

Class: Amino-acid biosynthesis. Proteins placed by automatic annotation (unreviewed entries).

Sub-pathway: glycine from L-serine
Step 1 of 1: glycine hydroxymethyltransferase (EC 2.1.2.1). Genes: glyA (BKD30_14775, A0A1R1L6F7), glyA (BKD30_13940, A0A1R1L737)
  (6R)-5,10-methylene-5,6,7,8-tetrahydrofolate + glycine + H2O = (6S)-5,6,7,8-tetrahydrofolate + L-serine [RHEA:15481]
